Pathway: Glyoxylate and dicarboxylate metabolism - Armigeres subalbatus
KEGG pathway asua00630
Organism: Armigeres subalbatus (Eukaryotes > Animals > Insects > Diptera)
Projected from a reference pathway through KEGG orthologs, so not all of it need apply to this organism.
Class: Metabolism > Carbohydrate metabolism

[Photorespiration (module M00532, partly present)]
1) D-Ribulose 1,5-bisphosphate => 2-Phosphoglycolate + 3-Phospho-D-glycerate. Reaction R03140. No gene is listed for this step.
2) 2-Phosphoglycolate => Glycolate. 2-Phosphoglycolate + H2O <=> Glycolate + Orthophosphate (R01334, EC 3.1.3.18). Catalysed by phosphoglycolate phosphatase: 134226273.
3) Glycolate + Oxygen <=> Glyoxylate + Hydrogen peroxide (R00475, EC 1.1.3.15). Catalysed by (S)-2-hydroxy-acid oxidase: 134216914, 134219575, 134219579, 134224054.
4) Hydrogen peroxide => Oxygen. 2 Hydrogen peroxide <=> Oxygen + 2 H2O (R00009, EC 1.11.1.6). Catalysed by catalase: 134211075.
5) From the product of step 3: Glyoxylate + L-Glutamate => 2-Oxoglutarate + Glycine. Glycine + 2-Oxoglutarate <=> Glyoxylate + L-Glutamate (R00372, EC 2.6.1.44). Catalysed by alanine-glyoxylate transaminase / (R)-3-amino-2-methylpropionate-pyruvate transaminase: 134224271; alanine-glyoxylate transaminase / serine-glyoxylate transaminase / serine-pyruvate transaminase: 134222648, Agxt (134222991).
  Alternative to step 5: Glyoxylate => Glycine. L-Alanine + Glyoxylate <=> Pyruvate + Glycine (R00369, EC 2.6.1.44). Catalysed by alanine-glyoxylate transaminase / (R)-3-amino-2-methylpropionate-pyruvate transaminase: 134224271; alanine-glyoxylate transaminase / serine-glyoxylate transaminase / serine-pyruvate transaminase: 134222648, Agxt.
6) Glycine => L-Serine. 5,10-Methylenetetrahydrofolate + Glycine + H2O <=> Tetrahydrofolate + L-Serine (R00945, EC 2.1.2.1). Catalysed by glycine hydroxymethyltransferase: Shmt (134205813).
7) L-Serine + Glyoxylate <=> Hydroxypyruvate + Glycine (R00588, EC 2.6.1.45). Catalysed by alanine-glyoxylate transaminase / serine-glyoxylate transaminase / serine-pyruvate transaminase: 134222648, Agxt.
8) Hydroxypyruvate => D-Glycerate. D-Glycerate + NAD+ <=> Hydroxypyruvate + NADH + H+ (R01388, EC 1.1.1.81). Catalysed by glyoxylate/hydroxypyruvate reductase: 134212554, 134216696, 134219380. Alternatively: D-Glycerate + NADP+ <=> Hydroxypyruvate + NADPH + H+ (R01392, EC 1.1.1.79, 1.1.1.81). Catalysed by glyoxylate/hydroxypyruvate reductase: 134212554, 134216696, 134219380.
9) D-Glycerate => 3-Phospho-D-glycerate. Reaction R01514. No gene is listed for this step.
10) From the product of step 7: Glycine => Ammonia. Glycine + Tetrahydrofolate + NAD+ <=> 5,10-Methylenetetrahydrofolate + Ammonia + CO2 + NADH + H+ (R01221, EC 1.4.1.27). Catalysed by glycine cleavage system P protein (glycine dehydrogenase): 134205235; dihydrolipoyl dehydrogenase: 134226678; glycine cleavage system T protein (aminomethyltransferase): 134219853; glycine cleavage system H protein: ppl (134215046).

[Glyoxylate cycle (module M00012, partly present)]
1) Acetyl-CoA + Oxaloacetate <=> Citrate. Citrate + CoA <=> Acetyl-CoA + H2O + Oxaloacetate (R00351, EC 2.3.3.1). Catalysed by citrate synthase: kdn (134224994).
2) Citrate <=> cis-Aconitate. Citrate <=> cis-Aconitate + H2O (R01325, EC 4.2.1.3). Catalysed by aconitate hydratase: 134212989, 134217581.
3) cis-Aconitate <=> Isocitrate. Isocitrate <=> cis-Aconitate + H2O (R01900, EC 4.2.1.3). Catalysed by aconitate hydratase: 134212989, 134217581.
4) Isocitrate => Glyoxylate. Reaction R00479. No gene is listed for this step.
5) Acetyl-CoA + Glyoxylate <=> (S)-Malate. (S)-Malate + CoA <=> Acetyl-CoA + H2O + Glyoxylate (R00472, EC 2.3.3.9). Catalysed by malate synthase: 134215833.
6) (S)-Malate <=> Oxaloacetate. (S)-Malate + NAD+ <=> Oxaloacetate + NADH + H+ (R00342, EC 1.1.1.37). Catalysed by malate dehydrogenase: Mdh1 (134213859); malate dehydrogenase: Mdh2 (134224729).

[Further reactions]
  Acetyl-CoA => Acetoacetyl-CoA. 2 Acetyl-CoA <=> CoA + Acetoacetyl-CoA (R00238, EC 2.3.1.9). Catalysed by acetyl-CoA C-acetyltransferase: 134202644, Acat1 (134224004), 134226149.
  Glycolate <=> Glyoxylate. Glycolate + NADP+ <=> Glyoxylate + NADPH + H+ (R00465, EC 1.1.1.79). Catalysed by glyoxylate/hydroxypyruvate reductase: 134212554, 134216696, 134219380.
  L-Glutamate => L-Glutamine. ATP + L-Glutamate + Ammonia <=> ADP + Orthophosphate + L-Glutamine (R00253, EC 6.3.1.2). Catalysed by glutamine synthetase: Gs2 (134204252), Gs1 (134213171).
  Hydroxypyruvate <=> 2-Hydroxy-3-oxopropanoate (R01394, EC 5.3.1.22). Catalysed by hydroxypyruvate isomerase: Gip (134223550).
  D-Glycerate => 2-Phospho-D-glycerate. D-Glycerate + ATP <=> 2-Phospho-D-glycerate + ADP (R08572, EC 2.7.1.165). Catalysed by glycerate 2-kinase: 134216355, 134216357.
  Acetate => Acetyl-CoA. ATP + Acetate + CoA <=> AMP + Diphosphate + Acetyl-CoA (R00235, EC 6.2.1.1). Catalysed by acetyl-CoA synthetase: AcCoAS (134210779).
  N-Formylderivatives => Formate. L-Formylkynurenine + H2O <=> Formate + L-Kynurenine (R01959, EC 3.5.1.9). Catalysed by arylformamidase: 134218143.

[Modules complete in this genome]
  Glycine cleavage system (M00621)
